Organism: Acrocephalus arundinaceus. Proteins placed by automatic annotation (unreviewed entries).

Sub-pathway: N-formimidoyl-L-glutamate from L-histidine
Step 3 of 3: imidazolonepropionase (EC 3.5.2.7). Genes: Amdhd1 (ACRARU_R02414, A0A7K7PBP5)
  4-imidazolone-5-propanoate + H2O = N-formimidoyl-L-glutamate [RHEA:23660]

Not placed at a step:
Other members. Genes: Ftcd (ACRARU_R10108, A0A7K7PQK8)

Pathway: L-histidine degradation into L-glutamate (amino-acid degradation) in Acrocephalus arundinaceus.
